A KEGG organism pathway
Organism: Pseudolactococcus piscium (Prokaryotes > Bacteria > Bacilli > Pseudolactococcus)
Projected from a reference pathway through KEGG orthologs, so not all of it need apply to this organism.

Reaction sequence 1:
(1) Acetyl-[acyl-carrier protein] + Malonyl-[acyl-carrier protein] => Acetoacetyl-[acp]. Acetyl-[acyl-carrier protein] + Malonyl-[acyl-carrier protein] <=> Acetoacetyl-[acp] + CO2 + Acyl-carrier protein (R04355, EC 2.3.1.179). Catalysed by 3-oxoacyl-[acyl-carrier-protein] synthase II: fabF (LACPI_0834).
(2) Acetoacetyl-[acp] <=> (3R)-3-Hydroxybutanoyl-[acyl-carrier protein]. (3R)-3-Hydroxybutanoyl-[acyl-carrier protein] + NADP+ <=> Acetoacetyl-[acp] + NADPH + H+ (R04533, EC 1.1.1.100). Catalysed by 3-oxoacyl-[acyl-carrier protein] reductase: fabG1 (LACPI_0833), LACPI_2065.
(3) (3R)-3-Hydroxybutanoyl-[acyl-carrier protein] <=> But-2-enoyl-[acyl-carrier protein]. (3R)-3-Hydroxybutanoyl-[acyl-carrier protein] <=> But-2-enoyl-[acyl-carrier protein] + H2O (R04428, EC 4.2.1.59). Catalysed by 3-hydroxyacyl-[acyl-carrier-protein] dehydratase: fabZ (LACPI_0836).
(4) But-2-enoyl-[acyl-carrier protein] <=> Butyryl-[acp]. Butyryl-[acp] + NAD+ <=> But-2-enoyl-[acyl-carrier protein] + NADH + H+ (R04429, EC 1.3.1.9). Catalysed by enoyl-[acyl-carrier protein] reductase II: LACPI_0831.
(5) Butyryl-[acp] + Malonyl-[acyl-carrier protein] => 3-Oxohexanoyl-[acp]. Butyryl-[acp] + Malonyl-[acyl-carrier protein] <=> 3-Oxohexanoyl-[acp] + CO2 + Acyl-carrier protein (R04952, EC 2.3.1.179). Catalysed by 3-oxoacyl-[acyl-carrier-protein] synthase II: fabF.
(6) 3-Oxohexanoyl-[acp] <=> (3R)-3-Hydroxyhexanoyl-[acyl-carrier protein]. (3R)-3-Hydroxyhexanoyl-[acyl-carrier protein] + NADP+ <=> 3-Oxohexanoyl-[acp] + NADPH + H+ (R04953, EC 1.1.1.100). Catalysed by 3-oxoacyl-[acyl-carrier protein] reductase: fabG1, LACPI_2065.
(7) (3R)-3-Hydroxyhexanoyl-[acyl-carrier protein] <=> trans-Hex-2-enoyl-[acp]. (3R)-3-Hydroxyhexanoyl-[acyl-carrier protein] <=> trans-Hex-2-enoyl-[acp] + H2O (R04954, EC 4.2.1.59). Catalysed by 3-hydroxyacyl-[acyl-carrier-protein] dehydratase: fabZ.
(8) trans-Hex-2-enoyl-[acp] <=> Hexanoyl-[acp]. Hexanoyl-[acp] + NAD+ <=> trans-Hex-2-enoyl-[acp] + NADH + H+ (R04955, EC 1.3.1.9). Catalysed by enoyl-[acyl-carrier protein] reductase II: LACPI_0831.
(9) Hexanoyl-[acp] + Malonyl-[acyl-carrier protein] => 3-Oxooctanoyl-[acp]. Hexanoyl-[acp] + Malonyl-[acyl-carrier protein] <=> 3-Oxooctanoyl-[acp] + CO2 + Acyl-carrier protein (R04957, EC 2.3.1.179). Catalysed by 3-oxoacyl-[acyl-carrier-protein] synthase II: fabF.
(10) 3-Oxooctanoyl-[acp] <=> (3R)-3-Hydroxyoctanoyl-[acyl-carrier protein]. (3R)-3-Hydroxyoctanoyl-[acyl-carrier protein] + NADP+ <=> 3-Oxooctanoyl-[acp] + NADPH + H+ (R04536, EC 1.1.1.100). Catalysed by 3-oxoacyl-[acyl-carrier protein] reductase: fabG1, LACPI_2065.
(11) (3R)-3-Hydroxyoctanoyl-[acyl-carrier protein] <=> trans-Oct-2-enoyl-[acp]. (3R)-3-Hydroxyoctanoyl-[acyl-carrier protein] <=> trans-Oct-2-enoyl-[acp] + H2O (R04537, EC 4.2.1.59). Catalysed by 3-hydroxyacyl-[acyl-carrier-protein] dehydratase: fabZ.
(12) trans-Oct-2-enoyl-[acp] <=> Octanoyl-[acp]. Octanoyl-[acp] + NAD+ <=> trans-Oct-2-enoyl-[acp] + NADH + H+ (R04958, EC 1.3.1.9). Catalysed by enoyl-[acyl-carrier protein] reductase II: LACPI_0831.
(13) Octanoyl-[acp] + Malonyl-[acyl-carrier protein] => 3-Oxodecanoyl-[acp]. Octanoyl-[acp] + Malonyl-[acyl-carrier protein] <=> 3-Oxodecanoyl-[acp] + CO2 + Acyl-carrier protein (R04960, EC 2.3.1.179). Catalysed by 3-oxoacyl-[acyl-carrier-protein] synthase II: fabF.
(14) 3-Oxodecanoyl-[acp] <=> (3R)-3-Hydroxydecanoyl-[acyl-carrier protein]. (3R)-3-Hydroxydecanoyl-[acyl-carrier protein] + NADP+ <=> 3-Oxodecanoyl-[acp] + NADPH (R04534, EC 1.1.1.100). Catalysed by 3-oxoacyl-[acyl-carrier protein] reductase: fabG1, LACPI_2065.
(15) (3R)-3-Hydroxydecanoyl-[acyl-carrier protein] <=> trans-Dec-2-enoyl-[acp]. (3R)-3-Hydroxydecanoyl-[acyl-carrier protein] <=> trans-Dec-2-enoyl-[acp] + H2O (R04535, EC 4.2.1.59). Catalysed by 3-hydroxyacyl-[acyl-carrier-protein] dehydratase: fabZ.
(16) trans-Dec-2-enoyl-[acp] <=> Decanoyl-[acp]. Decanoyl-[acp] + NAD+ <=> trans-Dec-2-enoyl-[acp] + NADH + H+ (R04961, EC 1.3.1.9). Catalysed by enoyl-[acyl-carrier protein] reductase II: LACPI_0831.
(17) Decanoyl-[acp] + Malonyl-[acyl-carrier protein] => 3-Oxododecanoyl-[acp]. Decanoyl-[acp] + Malonyl-[acyl-carrier protein] <=> 3-Oxododecanoyl-[acp] + CO2 + Acyl-carrier protein (R04963, EC 2.3.1.179). Catalysed by 3-oxoacyl-[acyl-carrier-protein] synthase II: fabF.
(18) 3-Oxododecanoyl-[acp] <=> (3R)-3-Hydroxydodecanoyl-[acyl-carrier protein]. (3R)-3-Hydroxydodecanoyl-[acyl-carrier protein] + NADP+ <=> 3-Oxododecanoyl-[acp] + NADPH + H+ (R04964, EC 1.1.1.100). Catalysed by 3-oxoacyl-[acyl-carrier protein] reductase: fabG1, LACPI_2065.
(19) (3R)-3-Hydroxydodecanoyl-[acyl-carrier protein] <=> trans-Dodec-2-enoyl-[acp]. (3R)-3-Hydroxydodecanoyl-[acyl-carrier protein] <=> trans-Dodec-2-enoyl-[acp] + H2O (R04965, EC 4.2.1.59). Catalysed by 3-hydroxyacyl-[acyl-carrier-protein] dehydratase: fabZ.
(20) trans-Dodec-2-enoyl-[acp] <=> Dodecanoyl-[acyl-carrier protein]. Dodecanoyl-[acyl-carrier protein] + NAD+ <=> trans-Dodec-2-enoyl-[acp] + NADH + H+ (R04724, EC 1.3.1.9). Catalysed by enoyl-[acyl-carrier protein] reductase II: LACPI_0831.
(21) Dodecanoyl-[acyl-carrier protein] + Malonyl-[acyl-carrier protein] => 3-Oxotetradecanoyl-[acp]. Dodecanoyl-[acyl-carrier protein] + Malonyl-[acyl-carrier protein] <=> 3-Oxotetradecanoyl-[acp] + CO2 + Acyl-carrier protein (R04726, EC 2.3.1.179). Catalysed by 3-oxoacyl-[acyl-carrier-protein] synthase II: fabF.
(22) 3-Oxotetradecanoyl-[acp] <=> (3R)-3-Hydroxytetradecanoyl-[acyl-carrier protein]. (3R)-3-Hydroxytetradecanoyl-[acyl-carrier protein] + NADP+ <=> 3-Oxotetradecanoyl-[acp] + NADPH + H+ (R04566, EC 1.1.1.100). Catalysed by 3-oxoacyl-[acyl-carrier protein] reductase: fabG1, LACPI_2065.
(23) (3R)-3-Hydroxytetradecanoyl-[acyl-carrier protein] <=> trans-Tetradec-2-enoyl-[acp]. (3R)-3-Hydroxytetradecanoyl-[acyl-carrier protein] <=> trans-Tetradec-2-enoyl-[acp] + H2O (R04568, EC 4.2.1.59). Catalysed by 3-hydroxyacyl-[acyl-carrier-protein] dehydratase: fabZ.
(24) trans-Tetradec-2-enoyl-[acp] <=> Tetradecanoyl-[acp]. Tetradecanoyl-[acp] + NAD+ <=> trans-Tetradec-2-enoyl-[acp] + NADH + H+ (R04966, EC 1.3.1.9). Catalysed by enoyl-[acyl-carrier protein] reductase II: LACPI_0831.
(25) Tetradecanoyl-[acp] + Malonyl-[acyl-carrier protein] => 3-Oxohexadecanoyl-[acp]. Tetradecanoyl-[acp] + Malonyl-[acyl-carrier protein] <=> 3-Oxohexadecanoyl-[acp] + CO2 + Acyl-carrier protein (R04968, EC 2.3.1.179). Catalysed by 3-oxoacyl-[acyl-carrier-protein] synthase II: fabF.
(26) 3-Oxohexadecanoyl-[acp] <=> (3R)-3-Hydroxypalmitoyl-[acyl-carrier protein]. (3R)-3-Hydroxypalmitoyl-[acyl-carrier protein] + NADP+ <=> 3-Oxohexadecanoyl-[acp] + NADPH + H+ (R04543, EC 1.1.1.100). Catalysed by 3-oxoacyl-[acyl-carrier protein] reductase: fabG1, LACPI_2065.
(27) (3R)-3-Hydroxypalmitoyl-[acyl-carrier protein] <=> trans-Hexadec-2-enoyl-[acp]. (3R)-3-Hydroxypalmitoyl-[acyl-carrier protein] <=> trans-Hexadec-2-enoyl-[acp] + H2O (R04544, EC 4.2.1.59). Catalysed by 3-hydroxyacyl-[acyl-carrier-protein] dehydratase: fabZ.
(28) trans-Hexadec-2-enoyl-[acp] <=> Hexadecanoyl-[acp]. Hexadecanoyl-[acp] + NAD+ <=> trans-Hexadec-2-enoyl-[acp] + NADH + H+ (R04969, EC 1.3.1.9). Catalysed by enoyl-[acyl-carrier protein] reductase II: LACPI_0831.

Reaction sequence 2 (genes listed for only part of it):
(1) Acetyl-CoA <=> Malonyl-CoA. ATP + Acetyl-CoA + HCO3- <=> ADP + Orthophosphate + Malonyl-CoA (R00742, EC 6.4.1.2). Catalysed by acetyl-CoA carboxylase, biotin carboxylase subunit: accC (LACPI_0837); acetyl-CoA carboxylase carboxyl transferase subunit alpha: accA (LACPI_0839); acetyl-CoA carboxylase carboxyl transferase subunit beta: accD (LACPI_0838); acetyl-CoA carboxylase biotin carboxyl carrier protein: accB (LACPI_0835).
(2) Malonyl-CoA => Malonyl-[acyl-carrier protein]. Malonyl-CoA + Acyl-carrier protein <=> CoA + Malonyl-[acyl-carrier protein] (R01626, EC 2.3.1.39). Catalysed by [acyl-carrier-protein] S-malonyltransferase: fabD (LACPI_0832).
(3) From the substrate of step 1: Acetyl-CoA => Acetyl-[acyl-carrier protein]. Reaction R01624. No gene is listed for this step.
(4) Acetyl-[acyl-carrier protein] + Malonyl-[acyl-carrier protein] => Acetoacetyl-[acp]. Reaction R04355 (fabF), as in step 1 of reaction sequence 1.
Alternative to steps 3-4: Acetyl-CoA + Malonyl-[acyl-carrier protein] => Acetoacetyl-[acp]. Acetyl-CoA + Malonyl-[acyl-carrier protein] <=> Acetoacetyl-[acp] + CoA + CO2 (R10707, EC 2.3.1.180). Catalysed by 3-oxoacyl-[acyl-carrier-protein] synthase III: fabH (LACPI_0829).

Further reactions:
Hexadecanoic acid => Palmitoyl-CoA. ATP + Hexadecanoic acid + CoA <=> AMP + Palmitoyl-CoA + Diphosphate (R01280, EC 6.2.1.3). Catalysed by long-chain-fatty-acid---CoA ligase: vraA (LACPI_0519).
Acyl-[acyl-carrier protein] + Malonyl-[acyl-carrier protein] => 3-Oxoacyl-[acyl-carrier protein]. Acyl-[acyl-carrier protein] + Malonyl-[acyl-carrier protein] <=> 3-Oxoacyl-[acyl-carrier protein] + CO2 + Acyl-carrier protein (R02768, EC 2.3.1.179). Catalysed by 3-oxoacyl-[acyl-carrier-protein] synthase II: fabF.
3-Oxoacyl-[acyl-carrier protein] <=> (3R)-3-Hydroxyacyl-[acyl-carrier protein]. (3R)-3-Hydroxyacyl-[acyl-carrier protein] + NADP+ <=> 3-Oxoacyl-[acyl-carrier protein] + NADPH + H+ (R02767, EC 1.1.1.100). Catalysed by 3-oxoacyl-[acyl-carrier protein] reductase: fabG1, LACPI_2065.
(3R)-3-Hydroxyacyl-[acyl-carrier protein] <=> trans-2,3-Dehydroacyl-[acyl-carrier protein]. (3R)-3-Hydroxyacyl-[acyl-carrier protein] <=> trans-2,3-Dehydroacyl-[acyl-carrier protein] + H2O (R10208, EC 4.2.1.59). Catalysed by 3-hydroxyacyl-[acyl-carrier-protein] dehydratase: fabZ.
trans-2,3-Dehydroacyl-[acyl-carrier protein] <=> Acyl-[acyl-carrier protein]. Acyl-[acyl-carrier protein] + NAD+ <=> trans-2,3-Dehydroacyl-[acyl-carrier protein] + NADH + H+ (R01403, EC 1.3.1.9). Catalysed by enoyl-[acyl-carrier protein] reductase II: LACPI_0831.
Hexadecanoyl-[acp] + Malonyl-[acyl-carrier protein] => 3-Oxostearoyl-[acp]. Hexadecanoyl-[acp] + Malonyl-[acyl-carrier protein] <=> 3-Oxostearoyl-[acp] + Acyl-carrier protein + CO2 (R07762, EC 2.3.1.179). Catalysed by 3-oxoacyl-[acyl-carrier-protein] synthase II: fabF.
3-Oxostearoyl-[acp] <=> (3R)-3-Hydroxyoctadecanoyl-[acyl-carrier protein]. 3-Oxostearoyl-[acp] + NADPH + H+ <=> (3R)-3-Hydroxyoctadecanoyl-[acyl-carrier protein] + NADP+ (R07763, EC 1.1.1.100). Catalysed by 3-oxoacyl-[acyl-carrier protein] reductase: fabG1, LACPI_2065.
(3R)-3-Hydroxyoctadecanoyl-[acyl-carrier protein] <=> (2E)-Octadecenoyl-[acp]. (3R)-3-Hydroxyoctadecanoyl-[acyl-carrier protein] <=> (2E)-Octadecenoyl-[acp] + H2O (R07764, EC 2.3.1.-, 4.2.1.-). Catalysed by 3-hydroxyacyl-[acyl-carrier-protein] dehydratase: fabZ.
(2E)-Octadecenoyl-[acp] <=> Octadecanoyl-[acyl-carrier protein]. (2E)-Octadecenoyl-[acp] + NADH + H+ <=> Octadecanoyl-[acyl-carrier protein] + NAD+ (R07765, EC 1.3.1.9). Catalysed by enoyl-[acyl-carrier protein] reductase II: LACPI_0831.
Long-chain fatty acid => Long-chain acyl-CoA. ATP + Long-chain fatty acid + CoA <=> AMP + Diphosphate + Long-chain acyl-CoA (R00390, EC 6.2.1.3). Catalysed by long-chain-fatty-acid---CoA ligase: vraA.

Other genes on the map:
acpP (LACPI_0830): Acyl carrier protein AcpP [K02078]
LACPI_0078: Acyl carrier protein [K02078]

The pathway described above: Fatty acid biosynthesis - Pseudolactococcus piscium
KEGG pathway lpk00061
Class: Metabolism > Lipid metabolism

Modules complete in this genome:
beta-Oxidation, acyl-CoA synthesis (M00086)
Fatty acid biosynthesis, initiation (M00082)
Fatty acid biosynthesis, elongation (M00083)
